Phosphatidylglycerol biosynthesis in Rhodoferax lacus

Class: Phospholipid metabolism. Proteins placed by automatic annotation (unreviewed entries).

Sub-pathway: phosphatidylglycerol from CDP-diacylglycerol
Step 2 of 2: phosphatidylglycerophosphatase (EC 3.1.3.27). Genes: DIC66_15420 (A0A3E1R9R3)
  a 1,2-diacyl-sn-glycero-3-phospho-(1'-sn-glycero-3'-phosphate) + H2O = a 1,2-diacyl-sn-glycero-3-phospho-(1'-sn-glycerol) + phosphate [RHEA:33751]
